Inositol phosphate metabolism in Clostridium botulinum A3 str Loch Maree
Subsystem of AGORA2 Clostridium botulinum A3 str Loch Maree, a genome-scale metabolic model of Clostridium botulinum A3 str Loch Maree, version 2.01. It holds 4 reactions and 5 genes.

reaction | equation | compartment | EC | gene rule | PMID
DKDID2: D-2,3-Dikety 4-deoxy-epi-inisitol dehydratase | D-2,3-Diketo 4-deoxy-epi-inositol + H2O => 5-Deoxy glucuronic acid + H+ | cytosol | 3.7.1.22 | CLK_RS05110 | -
INS2D: inositol 2 dehydrogenase | myo-inositol + NAD+ => 2-Inosose + H+ + NADH | cytosol | 1.1.1.18 | CLK_RS15530 | -
MINOHPPH: myo-Inositol-hexakisphosphate 6-phosphohydrolase | H2O + myo-inositol hexakisphosphate(12-) <=> myo-inositol 1,3,4,5,6-pentakisphosphate(10-) + phosphate | cytosol | - | CLK_RS05800 or CLK_RS13750 | -
PMIPPT: ATP:1-phosphatidyl-1D-myo-inositol-4-phosphate 5-phosphotransferase | ATP + 1-phosphatidyl-1D-myo-inositol 4-phosphate(3-) <=> ADP + H+ + phosphatidylinositol 4,5-bisphosphate | cytosol | - | WP_012342108.1 | -